A KEGG organism pathway
Organism: Kyrpidia tusciae (Prokaryotes > Bacteria > Bacilli > Kyrpidia)
Projected from a reference pathway through KEGG orthologs, so not all of it need apply to this organism.

Reactions:
* Sedoheptulose 7-phosphate <=> D-glycero-beta-D-manno-Heptose 7-phosphate (R05645, EC 5.3.1.28). Catalysed by D-sedoheptulose 7-phosphate isomerase: Btus_2512.
* D-glycero-beta-D-manno-Heptose 1,7-bisphosphate => D-glycero-beta-D-manno-Heptose 1-phosphate. D-glycero-beta-D-manno-Heptose 1,7-bisphosphate + H2O <=> D-glycero-beta-D-manno-Heptose 1-phosphate + Orthophosphate (R05647, EC 3.1.3.82). Catalysed by D-glycero-D-manno-heptose 1,7-bisphosphate phosphatase: Btus_0509.
* Sedoheptulose 7-phosphate <=> D-glycero-alpha-D-manno-Heptose 7-phosphate (R09769, EC 5.3.1.28). Catalysed by D-sedoheptulose 7-phosphate isomerase: Btus_2512.
* D-glycero-alpha-D-manno-Heptose 1,7-bisphosphate => D-glycero-alpha-D-manno-Heptose 1-phosphate. D-glycero-alpha-D-manno-Heptose 1,7-bisphosphate + H2O <=> D-glycero-alpha-D-manno-Heptose 1-phosphate + Orthophosphate (R09771, EC 3.1.3.83). Catalysed by D-glycero-D-manno-heptose 1,7-bisphosphate phosphatase: Btus_0509.

Other genes on the map:
* Btus_2283: glycosyl transferase group 1 [K02840; EC 2.4.1.-]

This pathway is Lipopolysaccharide biosynthesis - Kyrpidia tusciae.
KEGG pathway bts00540
Class: Metabolism > Glycan biosynthesis and metabolism
